Removal of superoxide radicals

Organism: Oryza sativa Indica Group
Source: Plant Reactome R-OSI-1119403

Inferred computationally, by protein orthology, from the curated rice pathway; names of forms and residue numbers follow that pathway's proteins.

Part of: Reactive oxygen species (ROS) homeostasis

Steps, following the curated links (steps without a link are placed after those that make their inputs):

1. Superoxide dismutase cytosol
H+ + O2.- -> O2 + H2O2
Takes place in: cytosol
Catalyst: BGIOSGA012617, superoxide dismutase copper chaperone activity
Where:
  O2.- = superoxide
Follows, from another pathway: RBOHs generate superoxide from oxygen in plasma membrane (in Generation of superoxide radicals)
Leads to: step 2

2. Catalase cytosol
2 H2O2 -> H2O + O2
Takes place in: cytosol
Catalyst: catalase cytosol
Where:
  catalase cytosol = any of Homologues of OsAPx1 - Cytosolic Ascorbate Peroxidase encoding gene 1-8 (LOC_OS03G17690.1), BGIOSGA026526
  Homologues of OsAPx1 - Cytosolic Ascorbate Peroxidase encoding gene 1-8 (LOC_OS03G17690.1) = any of BGIOSGA012374, APX1

3. Superoxide dismutase mt
H+ + O2.- -> O2 + H2O2
Takes place in: mitochondrial matrix
Catalyst: BGIOSGA019625 [mitochondrion]
Follows, from another pathway: RBOHs generate superoxide from oxygen during respiration in the mitochondria (in Generation of superoxide radicals)

4. Superoxide dismutase plastid
2 H+ [plastid stroma] + O2.- [plastid stroma] -> H2O2 [plastid stroma] + O2 [plastid]
Catalyst: SOD/SODCC [plastid], superoxide dismutase activity (EC 1.15.1.1)
Where:
  SOD/SODCC = any of BGIOSGA022277, BGIOSGA029201, BGIOSGA022060
Follows, from another pathway: RBOH generate superoxide from oxygen in plastid (in Generation of superoxide radicals)
Leads on, in another pathway, to: Removal of superoxide radicals

5. peroxidase (oxidase) activity in extracellular matrix
H2O2 + 2 phenolic donor -> 2 phenoxyl radical of a phenolic donor + 2 H2O
Takes place in: extracellular region
Catalyst: Class III peroxidase, peroxidase activity (EC 1.11.1.7)
Where:
  phenoxyl radical of a phenolic donor = phenolic radical donor
  Class III peroxidase = any of Homologues of OsPRX105, BGIOSGA003395, OsPRX95 (BGIOSGA025004)
  Homologues of OsPRX105 = any of OsPRX105 (BGIOSGA026230), OsPRX105 (BGIOSGA023841)
Follows, from another pathway: peroxidase (ROS generating) activity in extracellular matrix (in Generation of superoxide radicals)

Genes (12): APX1, BGIOSGA003395, BGIOSGA012374, BGIOSGA012617, BGIOSGA019625, BGIOSGA022060, BGIOSGA022277, BGIOSGA023841, BGIOSGA025004, BGIOSGA026230, BGIOSGA026526, BGIOSGA029201